Lipopolysaccharide biosynthesis in Marinobacter lipolyticus SM19

Class: Bacterial outer membrane biogenesis. Proteins placed by automatic annotation (unreviewed entries).

Member: 3-deoxy-8-phosphooctulonate synthase (EC 2.5.1.55). Genes: kdsA (MARLIPOL_16534, R8AXC6)
  D-arabinose 5-phosphate + phosphoenolpyruvate + H2O = 3-deoxy-alpha-D-manno-2-octulosonate-8-phosphate + phosphate [RHEA:14053]
